Organism: Rhizobium skierniewicense. Proteins placed by automatic annotation (unreviewed entries).

Sub-pathway: L-threonine from L-aspartate
Step 1 of 5: aspartate kinase (EC 2.7.2.4). Genes: GGQ73_000088 (A0A7W6G003)
  L-aspartate + ATP = 4-phospho-L-aspartate + ADP [RHEA:23776]
Step 2 of 5: aspartate-semialdehyde dehydrogenase (EC 1.2.1.11). Genes: asd (GGQ73_000357, A0A7W6G0I7)
  L-aspartate 4-semialdehyde + phosphate + NADP(+) = 4-phospho-L-aspartate + NADPH + H(+) [RHEA:24284]
Step 4 of 5: homoserine kinase (EC 2.7.1.39). Genes: thrB (GGQ73_000945, A0A7W6G0T8)
  L-homoserine + ATP = O-phospho-L-homoserine + ADP + H(+) [RHEA:13985]

Not placed at a step:
Other members. Genes: GGQ73_003862 (A0A7W6CB69)

Pathway: L-threonine biosynthesis (amino-acid biosynthesis) in Rhizobium skierniewicense.
